A KEGG organism pathway
Organism: Candidatus Endoriftia persephonae (Prokaryotes > Bacteria > other Gammaproteobacteria > Endoriftia)
Projected from a reference pathway through KEGG orthologs, so not all of it need apply to this organism.
Only part of this genome's gene assignments is listed here.

## Genes
  pnp (L0Y14_05105): polyribonucleotide nucleotidyltransferase [K00962; EC 2.7.7.8]
  pcnB (L0Y14_11175): poly(A) polymerase [K00970; EC 2.7.7.19]
  eno (L0Y14_04620): phosphopyruvate hydratase [K01689; EC 4.2.1.11]
  rho (L0Y14_15115): transcription termination factor Rho [K03628]
  recQ (L0Y14_11415): DNA helicase RecQ [K03654; EC 5.6.2.4]
  hfq (L0Y14_10080): host factor-I protein [K03666]
  rhlB (L0Y14_15125): ATP-dependent RNA helicase RhlB [K03732; EC 5.6.2.7]
  dnaK (L0Y14_11220): molecular chaperone DnaK [K04043]
  groL (L0Y14_01510): chaperonin GroEL [K04077; EC 5.6.1.7]
  L0Y14_08980: DEAD/DEAH box helicase [K05592; EC 5.6.2.7]
  rne (L0Y14_07025): ribonuclease E [K08300; EC 3.1.26.12]
  rnr (L0Y14_11090): ribonuclease R [K12573; EC 3.1.13.1]
  ppk2 (L0Y14_11485): polyphosphate kinase [K22468; EC 2.7.4.34]
  ppk2 (L0Y14_15640): polyphosphate kinase [K22468; EC 2.7.4.34]

The pathway described above: RNA degradation - Candidatus Endoriftia persephonae
KEGG pathway eps03018
Class: Genetic Information Processing > Folding, sorting and degradation
